Dimethylallyl diphosphate biosynthesis in Capsaspora owczarzaki ATCC 30864

Class: Isoprenoid biosynthesis. Proteins placed by automatic annotation (unreviewed entries).

Other members. Genes: CAOG_005583 (A0A0D2UIZ9)
